AGORA2 Rubrobacter aplysinae RV113: Vitamin B12 metabolism
Organism: Rubrobacter aplysinae RV113
22 reactions and 12 genes.

1. Cobinamide adenyltransferase, EC 2.5.1.17
   ATP + Cobinamide + H+ ⇌ Adenosyl cobinamide + triphosphate(5-)  (cytosol)
   Genes: ABD53_RS07045
   MetaNetX MNXR81868

2. Adenosyl cobinamide kinase, EC 2.7.1.156
   Adenosyl cobinamide + ATP → Adenosyl cobinamide phosphate + ADP + H+  (cytosol)
   Genes: ABD53_RS06985
   MetaNetX MNXR81559

3. Adenosyl cobinamide phosphate guanyltransferase, EC 2.7.1.156
   Adenosyl cobinamide phosphate + GTP + H+ → Adenosine-GDP-cobinamide + Diphosphate  (cytosol)
   Genes: ABD53_RS06985
   MetaNetX MNXR356

4. Adenosylcobalamin 5-phosphate synthase, EC 3.1.3.73
   Adenosine-GDP-cobinamide + N1-(alpha-D-ribosyl)-5,6-dimethylbenzimidazole → Adenosylcobalamin + GMP + H+  (cytosol)
   Genes: ABD53_RS10180
   MetaNetX MNXR81563

5. Adenosyl cobinamide kinase (GTP), EC 2.7.1.156
   Adenosyl cobinamide + GTP → Adenosyl cobinamide phosphate + GDP + H+  (cytosol)
   Genes: ABD53_RS06985
   MetaNetX MNXR85460

6. precorrin-8X methylmutase, EC 5.4.1.2
   cobalt-precorrin 8 ⇌ Cobyrinate  (cytosol)
   Genes: ABD53_RS07010
   MetaNetX MNXR82041

7. cob(I)yrinic acid a,c-diamide adenosyltransferase, EC 2.5.1.17
   ATP + Cob(I)yrinate a,c diamide + H+ → Adenosyl cobyrinate diamide + triphosphate(5-)  (cytosol)
   Genes: ABD53_RS07045
   MetaNetX MNXR82082

8. adenosylcobyric acid synthase (glutamine-hydrolysing), EC 6.3.5.10
   Adenosyl cobyrinate diamide + 4 ATP + 4 L-glutamine + 4 H2O → adenosyl-cobyric acid + 4 ADP + 4 L-glutamate + 4 H+ + 4 phosphate  (cytosol)
   Genes: ABD53_RS07075
   MetaNetX MNXR81554

9. adenosylcobinamide-phosphate synthase, EC 6.3.1.10
   adenosyl-cobyric acid + 1-Aminopropan-2-ol + ATP → Adenosyl cobinamide + ADP + H+ + phosphate  (cytosol)
   Genes: ABD53_RS06995
   MetaNetX MNXR81553

10. adenosylcobinamide-phosphate synthase, EC 6.3.1.10
   adenosyl-cobyric acid + D-1-Aminopropan-2-ol O-phosphate + ATP → Adenosyl cobinamide phosphate + ADP + H+ + phosphate  (cytosol)
   Genes: ABD53_RS06995
   MetaNetX MNXR469

11. precorrin-3B C17-methyltransferase, EC 2.1.1.131
   S-Adenosyl-L-methionine + Precorrin 3B → S-Adenosyl-L-homocysteine + 3 H+ + Precorrin 4  (cytosol)
   Genes: ABD53_RS07015
   MetaNetX MNXR4114

12. S adenosyl L methionine precorrin 1 C methyltransferase
   S-Adenosyl-L-methionine + Precorrin 1 ⇌ S-Adenosyl-L-homocysteine + dihydrosirohydrochlorin  (cytosol)
   Genes: ABD53_RS07355
   MetaNetX MNXR6043

13. S adenosyl L methionine uroporphyrinogen III C methyltransferase
   S-Adenosyl-L-methionine + Uroporphyrinogen III ⇌ S-Adenosyl-L-homocysteine + H+ + Precorrin 1  (cytosol)
   Genes: ABD53_RS07355
   MetaNetX MNXR5475

14. precorrin-2 C20-methyltransferase, EC 2.1.1.130
   S-Adenosyl-L-methionine + dihydrosirohydrochlorin → S-Adenosyl-L-homocysteine + H+ + Precorrin 3 A  (cytosol)
   Genes: ABD53_RS07035
   MetaNetX MNXR4115

15. precorrin-4 C11-methyltransferase, EC 2.1.1.133
   S-Adenosyl-L-methionine + Precorrin 4 → S-Adenosyl-L-homocysteine + H+ + Precorrin 5  (cytosol)
   Genes: ABD53_RS07030
   MetaNetX MNXR4113

16. precorrin-8X methylmutase, EC 5.4.1.2
   H+ + Precorrin 8 → Hydrogenobyrinate  (cytosol)
   Genes: ABD53_RS07010
   MetaNetX MNXR83577

17. alpha-ribazole 5-phosphate phosphatase, EC 3.1.3.-
   N1-(5-Phospho-alpha-D-ribosyl)-5,6-dimethylbenzimidazole + H2O → phosphate + N1-(alpha-D-ribosyl)-5,6-dimethylbenzimidazole  (cytosol)
   MetaNetX MNXR4671

18. sirohydrochlorin cobaltochelatase, irreversible, EC 4.99.1.3
   Co2+ + sirohydrochlorin → cobalt-precorrin 2 + H+  (cytosol)
   Genes: ABD53_RS07005
   MetaNetX MNXR85382

19. precorrin-2 C20-methyltransferase, EC 2.1.1.130
   S-Adenosyl-L-methionine + cobalt-precorrin 2 → S-Adenosyl-L-homocysteine + cobalt-precorrin 3 + H+  (cytosol)
   Genes: ABD53_RS07035
   MetaNetX MNXR82029

20. precorrin-3B C17-methyltransferase, EC 2.1.1.131
   S-Adenosyl-L-methionine + cobalt-precorrin 3 → S-Adenosyl-L-homocysteine + cobalt-precorrin 4  (cytosol)
   Genes: ABD53_RS07015
   MetaNetX MNXR68567

21. precorrin-4 C11-methyltransferase, EC 2.1.1.133
   S-Adenosyl-L-methionine + cobalt-precorrin 4 → S-Adenosyl-L-homocysteine + cobalt-precorrin 5 + H+  (cytosol)
   Genes: ABD53_RS07030
   MetaNetX MNXR68568

22. threonine-phosphate decarboxylase, EC 4.1.1.81
   H+ + L-Threonine O-3-phosphate → D-1-Aminopropan-2-ol O-phosphate + CO2  (cytosol)
   Genes: ABD53_RS06990
   MetaNetX MNXR5061